# Valine, leucine and isoleucine biosynthesis - Cyprinus carpio (common carp)
KEGG pathway ccar00290
Organism: Cyprinus carpio (common carp) (Eukaryotes > Animals > Fishes > Cypriniformes)
The steps and any description are KEGG's general ones. This genome's genes are matched to them by orthology.
Class: Metabolism > Amino acid metabolism

[Reactions]
3-Methyl-2-oxobutanoic acid => L-Valine. L-Valine + 2-Oxoglutarate <=> 3-Methyl-2-oxobutanoic acid + L-Glutamate (R01214, EC 2.6.1.42). Catalysed by branched-chain amino acid aminotransferase: 109064392, 109066963, bcat1 (109072400).
(S)-3-Methyl-2-oxopentanoic acid => L-Isoleucine. L-Isoleucine + 2-Oxoglutarate <=> (S)-3-Methyl-2-oxopentanoic acid + L-Glutamate (R02199, EC 2.6.1.42). Catalysed by branched-chain amino acid aminotransferase: 109064392, 109066963, bcat1.
L-Threonine => 2-Oxobutanoate. L-Threonine <=> 2-Oxobutanoate + Ammonia (R00996, EC 4.3.1.19). Catalysed by threonine dehydratase: 109106582, 109071692; L-serine/L-threonine ammonia-lyase: sdsl (109069318).
L-Leucine <=> 4-Methyl-2-oxopentanoate. L-Leucine + 2-Oxoglutarate <=> 4-Methyl-2-oxopentanoate + L-Glutamate (R01090, EC 2.6.1.42). Catalysed by branched-chain amino acid aminotransferase: 109064392, 109066963, bcat1.

[Compounds on the reference map, across all species]
Pyruvate; Acetyl-CoA; 2-Oxobutanoate; L-Leucine; 3-Methyl-2-oxobutanoic acid; L-Valine; L-Threonine; 4-Methyl-2-oxopentanoate; L-Isoleucine; (S)-3-Methyl-2-oxopentanoic acid; 2-Methylmaleate; alpha-Isopropylmalate; (R)-2-Methylmalate; 2-Isopropylmaleate; 3-Hydroxy-3-methyl-2-oxobutanoic acid; (2S)-2-Isopropyl-3-oxosuccinate; (R)-2,3-Dihydroxy-3-methylbutanoate; (2R,3S)-3-Isopropylmalate; (S)-2-Aceto-2-hydroxybutanoate; (R)-2,3-Dihydroxy-3-methylpentanoate; (S)-2-Acetolactate; D-erythro-3-Methylmalate; (R)-3-Hydroxy-3-methyl-2-oxopentanoate

[Related pathways]
Glycine, serine and threonine metabolism; Valine, leucine and isoleucine degradation; Pyruvate metabolism
